A KEGG organism pathway
Organism: Myotis daubentonii (Daubenton's bat) (Eukaryotes > Animals > Mammals > Chiroptera)
Projected from a reference pathway through KEGG orthologs, so not all of it need apply to this organism.

[Genes]
* 132211769: LOW QUALITY PROTEIN: elongation factor 1-alpha 1-like [K03231]
* 132214713: elongation factor 1-alpha 1-like [K03231]
* 132228473: putative elongation factor 1-alpha-like 3 [K03231]
* 132230743: LOW QUALITY PROTEIN: elongation factor 1-alpha 1-like [K03231]
* EEF1A1 (132237151): (RefSeq) elongation factor 1-alpha 1 [K03231]
* EEF1A2 (132239141): (RefSeq) elongation factor 1-alpha 2 [K03231]
* SENP2 (132230194): (RefSeq) sentrin-specific protease 2 isoform X1 [K03345; EC 3.4.22.68]
* NMD3 (132230074): 60S ribosomal export protein NMD3 [K07562]
* RAN (132222305): (RefSeq) GTP-binding nuclear protein Ran [K07936]
* TPR (132221284): (RefSeq) nucleoprotein TPR isoform X1 [K09291]
* 132211121: ubiquitin-conjugating enzyme E2 I [K10577]
* UBE2I (132232885): SUMO-conjugating enzyme UBC9 isoform X1 [K10577]
* 132236873: ubiquitin-conjugating enzyme E2 I [K10577]
* 132213853: small ubiquitin-related modifier 2-like [K12160]
* 132226237: small ubiquitin-related modifier 1-like [K12160]
* 132226628: small ubiquitin-related modifier 1-like [K12160]
* 132234296: small ubiquitin-related modifier 2-like [K12160]
* SUMO1 (132238136): small ubiquitin-related modifier 1 [K12160]
* RANBP2 (132230615): E3 SUMO-protein ligase RanBP2-like isoform X1 [K12172; EC 2.3.2.-]
* DDX39B (132237518): (RefSeq) spliceosome RNA helicase DDX39B [K12812; EC 5.6.2.7]
* 132240179: LOW QUALITY PROTEIN: spliceosome RNA helicase DDX39B-like [K12812; EC 5.6.2.7]
* ACIN1 (132240537): (RefSeq) apoptotic chromatin condensation inducer in the nucleus isoform X1 [K12875]
* RBM8A (132220963): (RefSeq) RNA-binding protein 8A isoform X1 [K12876]
* MAGOHB (132227283): (RefSeq) protein mago nashi homolog 2 isoform X1 [K12877]
* MAGOH (132231058): (RefSeq) protein mago nashi homolog [K12877]
* 132239732: protein mago nashi homolog [K12877]
* 132222196: LOW QUALITY PROTEIN: THO complex subunit 1-like [K12878]
* 132232520: LOW QUALITY PROTEIN: THO complex subunit 1-like [K12878]
* 132232523: LOW QUALITY PROTEIN: THO complex subunit 1-like [K12878]
* 132232524: LOW QUALITY PROTEIN: THO complex subunit 1-like [K12878]
* 132232525: LOW QUALITY PROTEIN: THO complex subunit 1-like [K12878]
* 132232526: LOW QUALITY PROTEIN: THO complex subunit 1-like [K12878]
* 132232527: LOW QUALITY PROTEIN: THO complex subunit 1-like [K12878]
* 132232528: LOW QUALITY PROTEIN: THO complex subunit 1-like [K12878]
* 132232529: LOW QUALITY PROTEIN: THO complex subunit 1-like [K12878]
* 132232530: LOW QUALITY PROTEIN: THO complex subunit 1-like [K12878]
* 132232531: LOW QUALITY PROTEIN: THO complex subunit 1-like [K12878]
* 132232532: LOW QUALITY PROTEIN: THO complex subunit 1-like [K12878]
* 132232533: LOW QUALITY PROTEIN: THO complex subunit 1-like [K12878]
* 132232534: LOW QUALITY PROTEIN: THO complex subunit 1-like [K12878]
* 132232535: LOW QUALITY PROTEIN: THO complex subunit 1-like [K12878]
* 132232536: LOW QUALITY PROTEIN: THO complex subunit 1-like [K12878]
* 132232537: LOW QUALITY PROTEIN: THO complex subunit 1-like [K12878]
* 132232538: LOW QUALITY PROTEIN: THO complex subunit 1-like [K12878]
* 132232539: LOW QUALITY PROTEIN: THO complex subunit 1-like [K12878]
* 132236636: LOW QUALITY PROTEIN: THO complex subunit 1-like [K12878]
* 132236638: LOW QUALITY PROTEIN: THO complex subunit 1-like [K12878]
* THOC1 (132239738): (RefSeq) THO complex subunit 1 [K12878]
* 132216193: THO complex subunit 2-like [K12879]
* THOC2 (132224154): (RefSeq) THO complex subunit 2 isoform X1 [K12879]
* 132230970: THO complex subunit 2-like [K12879]
* 132242682: LOW QUALITY PROTEIN: THO complex subunit 2-like [K12879]
* 132214762: THO complex subunit 3-like [K12880]
* THOC3 (132235989): (RefSeq) THO complex subunit 3 [K12880]
* ALYREF (132219218): (RefSeq) THO complex subunit 4 [K12881]
* 132225614: LOW QUALITY PROTEIN: THO complex subunit 4-like [K12881]
* 132225616: THO complex subunit 4-like [K12881]
* 132226070: THO complex subunit 4-like [K12881]
* 132226071: THO complex subunit 4-like [K12881]
* 132226072: THO complex subunit 4-like [K12881]
* 132226073: THO complex subunit 4-like [K12881]
* 132226074: THO complex subunit 4-like [K12881]
* 132226075: THO complex subunit 4-like [K12881]
* 132226076: THO complex subunit 4-like [K12881]
* 132226077: THO complex subunit 4-like [K12881]
* 132226079: THO complex subunit 4-like [K12881]
* 132232518: THO complex subunit 4-like [K12881]
* 132234061: THO complex subunit 4-like [K12881]
* 132234436: THO complex subunit 4-like [K12881]
* 132234437: THO complex subunit 4-like [K12881]
* 132234438: THO complex subunit 4-like [K12881]
* 132234439: THO complex subunit 4-like [K12881]
* 132234440: THO complex subunit 4-like [K12881]
* 132234445: THO complex subunit 4-like [K12881]
* 132234447: THO complex subunit 4-like [K12881]
* 132237653: THO complex subunit 4-like [K12881]
* 132237654: THO complex subunit 4-like [K12881]
* 132237655: THO complex subunit 4-like [K12881]
* 132237656: THO complex subunit 4-like [K12881]
* 132237657: THO complex subunit 4-like [K12881]
* 132237658: THO complex subunit 4-like [K12881]
* 132237659: THO complex subunit 4-like [K12881]
* 132237660: THO complex subunit 4-like [K12881]
* 132237661: aly\/REF export factor 2-like [K12881]
* 132237662: aly\/REF export factor 2-like [K12881]
* 132237663: THO complex subunit 4-like [K12881]
* 132237664: aly\/REF export factor 2-like [K12881]
* 132237665: aly\/REF export factor 2-like [K12881]
* 132237666: aly\/REF export factor 2-like [K12881]
* 132237667: aly\/REF export factor 2-like [K12881]
* 132237668: aly\/REF export factor 2-like [K12881]
* 132237669: aly\/REF export factor 2-like [K12881]
* 132237671: aly\/REF export factor 2-like [K12881]
* 132237672: aly\/REF export factor 2-like [K12881]
* 132237673: aly\/REF export factor 2-like [K12881]
* 132237674: THO complex subunit 4-like [K12881]
* 132237675: THO complex subunit 4-like [K12881]
* 132237676: aly\/REF export factor 2-like [K12881]
* NCBP1 (132212172): (RefSeq) nuclear cap-binding protein subunit 1 isoform X1 [K12882]
* NCBP2L (132224368): (RefSeq) LOW QUALITY PROTEIN: nuclear cap-binding protein subunit 2-like [K12883]
* NCBP2 (132230272): (RefSeq) nuclear cap-binding protein subunit 2 [K12883]
* EIF4A3 (132219180): (RefSeq) eukaryotic initiation factor 4A-III [K13025; EC 5.6.2.7]
* 132227246: eukaryotic initiation factor 4A-III-like [K13025; EC 5.6.2.7]
* PNN (132213229): (RefSeq) pinin isoform X1 [K13114]
* SNUPN (132211763): snurportin-1 [K13151]
* SRRM1 (132231521): (RefSeq) serine\/arginine repetitive matrix protein 1 isoform X1 [K13171]
* 132216020: THO complex subunit 5 homolog [K13174]
* THOC5 (132221655): (RefSeq) THO complex subunit 5 homolog isoform X1 [K13174]
* 132230622: LOW QUALITY PROTEIN: THO complex subunit 5 homolog [K13174]
* THOC6 (132232978): (RefSeq) THO complex subunit 6 homolog isoform X1 [K13175]
* 132239985: THO complex subunit 6 homolog [K13175]
* 132213961: THO complex subunit 7 homolog [K13176]
* THOC7 (132215232): (RefSeq) THO complex subunit 7 homolog isoform X1 [K13176]
* SEC13 (132215384): (RefSeq) protein SEC13 homolog isoform X1 [K14004]
* 132223495: nuclear RNA export factor 2-like [K14284]
* NXF3 (132223496): (RefSeq) LOW QUALITY PROTEIN: nuclear RNA export factor 3 [K14284]
* 132223501: LOW QUALITY PROTEIN: nuclear RNA export factor 2-like [K14284]
* 132223503: LOW QUALITY PROTEIN: nuclear RNA export factor 2-like [K14284]
* 132223504: nuclear RNA export factor 2-like [K14284]
* 132236614: LOW QUALITY PROTEIN: nuclear RNA export factor 2-like [K14284]
* NXF1 (132241517): (RefSeq) nuclear RNA export factor 1 isoform X1 [K14284]
* 132220778: NTF2-related export protein 1 [K14285]
* NXT2 (132225213): (RefSeq) NTF2-related export protein 2 isoform X1 [K14285]
* NXT1 (132239292): (RefSeq) NTF2-related export protein 1 [K14285]
* 132242222: NTF2-related export protein 1-like [K14285]
* XPOT (132227866): exportin-T [K14288]
* XPO5 (132237284): exportin-5 [K14289]
* XPO1 (132213316): (RefSeq) exportin-1 isoform X1 [K14290]
* PHAX (132233306): phosphorylated adapter RNA export protein [K14291]
* KPNB1 (132218907): importin subunit beta-1 [K14293]
* PYM1 (132227729): (RefSeq) partner of Y14 and mago isoform X1 [K14294]
* 132234450: partner of Y14 and mago-like [K14294]
* 132239281: partner of Y14 and mago-like [K14294]
* NUP50 (132226887): (RefSeq) nuclear pore complex protein Nup50 isoform X1 [K14295]
* NUP153 (132230753): (RefSeq) nuclear pore complex protein Nup153 isoform X1 [K14296]
* NUP98 (132240852): (RefSeq) nuclear pore complex protein Nup98-Nup96 isoform X1 [K14297]
* RAE1 (132239213): (RefSeq) mRNA export factor RAE1 isoform X1 [K14298]
* SEH1L (132239808): (RefSeq) nucleoporin SEH1 isoform X1 [K14299]
* NUP133 (132222448): (RefSeq) nuclear pore complex protein Nup133 isoform X1 [K14300]
* NUP107 (132227893): (RefSeq) nuclear pore complex protein Nup107 isoform X1 [K14301]
* 132211285: LOW QUALITY PROTEIN: nucleoporin Nup37-like [K14302]
* NUP37 (132227110): (RefSeq) nucleoporin Nup37 isoform X1 [K14302]
* NUP160 (132241174): (RefSeq) nuclear pore complex protein Nup160 [K14303]
* NUP85 (132219087): (RefSeq) nuclear pore complex protein Nup85 [K14304]
* NUP43 (132236794): (RefSeq) nucleoporin Nup43 isoform X1 [K14305]
* NUP62 (132216199): (RefSeq) nuclear pore glycoprotein p62 [K14306]
* NUP58 (132228104): (RefSeq) nucleoporin p58\/p45 isoform X1 [K14307]
* NUP54 (132217621): (RefSeq) nucleoporin p54 isoform X1 [K14308]
* NUP93 (132217557): (RefSeq) nuclear pore complex protein Nup93 isoform X1 [K14309]
* NUP205 (132242793): (RefSeq) nuclear pore complex protein Nup205 isoform X1 [K14310]
* NUP188 (132212451): (RefSeq) nucleoporin NUP188 isoform X1 [K14311]
* NUP155 (132233751): (RefSeq) nuclear pore complex protein Nup155 isoform X1 [K14312]
* 132211887: LOW QUALITY PROTEIN: nucleoporin NUP35-like [K14313]
* NUP35 (132238453): (RefSeq) nucleoporin NUP35 [K14313]
* NUP210L (132220974): (RefSeq) nuclear pore membrane glycoprotein 210-like [K14314]
* NUP210 (132230609): (RefSeq) nuclear pore membrane glycoprotein 210 isoform X1 [K14314]
* NDC1 (132231054): (RefSeq) nucleoporin NDC1 isoform X1 [K14315]
* 132211259: LOW QUALITY PROTEIN: nuclear envelope pore membrane protein POM 121C-like [K14316]
* POM121L2 (132220809): (RefSeq) POM121-like protein 2 [K14316]
* 132233199: nuclear envelope pore membrane protein POM 121C-like isoform X1 [K14316]
* NUP214 (132212493): (RefSeq) nuclear pore complex protein Nup214 isoform X1 [K14317]
* NUP88 (132218160): (RefSeq) nuclear pore complex protein Nup88 isoform X1 [K14318]
* RANGAP1 (132225817): (RefSeq) ran GTPase-activating protein 1 isoform X1 [K14319]
* AAAS (132227666): (RefSeq) aladin isoform X1 [K14320]
* NUP42 (132243031): (RefSeq) nucleoporin NUP42 isoform X1 [K14321]
* CASC3 (132218966): (RefSeq) protein CASC3 isoform X1 [K14323]
* 132219629: histone deacetylase complex subunit SAP18-like [K14324]
* SAP18 (132228210): (RefSeq) histone deacetylase complex subunit SAP18 [K14324]
* 132232343: histone deacetylase complex subunit SAP18-like [K14324]
* RNPS1 (132232946): (RefSeq) RNA-binding protein with serine-rich domain 1 isoform X1 [K14325]
* UPF1 (132234786): (RefSeq) regulator of nonsense transcripts 1 isoform X1 [K14326; EC 5.6.2.5, 5.6.2.3]
* UPF2 (132242592): (RefSeq) regulator of nonsense transcripts 2 isoform X1 [K14327]
* UPF3B (132224699): (RefSeq) regulator of nonsense transcripts 3B isoform X1 [K14328]
* UPF3A (132228579): (RefSeq) regulator of nonsense transcripts 3A isoform X1 [K14328]
* KPNA6 (132231382): importin subunit alpha-6/7 [K15042]
* KPNA5 (132236822): importin subunit alpha-6/7 [K15042]
* 132229310: importin subunit alpha-8-like [K15043]
* 132242006: importin subunit alpha-1-like [K15043]
* 132242018: importin subunit alpha-1-like [K15043]
* TNPO3 (132242742): transportin-3 [K15436]
* CSE1L (132239272): exportin-2 (importin alpha re-exporter) [K18423]
* XPO7 (132234743): (RefSeq) exportin-7 [K18460]
* DDX19B (132217354): (RefSeq) ATP-dependent RNA helicase DDX19B isoform X1 [K18655; EC 5.6.2.7]
* DDX19A (132217355): (RefSeq) ATP-dependent RNA helicase DDX19A isoform X1 [K18655; EC 5.6.2.7]
* GLE1 (132212440): (RefSeq) mRNA export factor GLE1 [K18723]
* TNPO2 (132234906): (RefSeq) transportin-2 isoform X1 [K18727]
* TNPO1 (132233544): (RefSeq) transportin-1 isoform X1 [K18752]
* IPO8 (132227420): (RefSeq) importin-8 isoform X1 [K18755]
* IPO4 (132240891): importin-4 [K20221]
* IPO5 (132228498): importin-5 [K20222]
* IPO7 (132240952): importin-7 [K20223]
* IPO9 (132222688): importin-9 [K20224]
* TMEM33 (132219791): transmembrane protein 33 [K20724]
* KPNA3 (132228343): importin subunit alpha-4/3 [K23583]
* KPNA4 (132230068): importin subunit alpha-4/3 [K23583]
* KPNA1 (132230348): importin subunit alpha-5 [K23940]
* RANBP17 (132235955): (RefSeq) ran-binding protein 17 isoform X1 [K24115]
* AHCTF1 (132222528): protein ELYS [K25129]
* IPO11 (132233599): importin-11 [K25201]
* XPO4 (132228196): exportin-4 [K25203]
* XPO6 (132232813): exportin-6 [K25204]

Name of this pathway: Nucleocytoplasmic transport - Myotis daubentonii (Daubenton's bat)
KEGG pathway mdt03013
Class: Genetic Information Processing > Translation
